CDP-diacylglycerol biosynthesis in Sulfuritalea hydrogenivorans sk43H

Class: Phospholipid metabolism. Proteins placed by automatic annotation (unreviewed entries).

Sub-pathway: CDP-diacylglycerol from sn-glycerol 3-phosphate
Step 1 of 3: glycerol-3-phosphate 1-O-acyltransferase (EC 2.3.1.15). Genes: plsB (SUTH_00330, W0SAW1)
  sn-glycerol 3-phosphate + an acyl-CoA = a 1-acyl-sn-glycero-3-phosphate + CoA [RHEA:15325]
Step 3 of 3: phosphatidate cytidylyltransferase (EC 2.7.7.41). Genes: SUTH_02270 (W0SH30)
  a 1,2-diacyl-sn-glycero-3-phosphate + CTP + H(+) = a CDP-1,2-diacyl-sn-glycerol + diphosphate [RHEA:16229]
